S-adenosyl-L-methionine biosynthesis in Candidatus Planktophila sulfonica

Class: Amino-acid biosynthesis. Proteins placed by automatic annotation (unreviewed entries).

Sub-pathway: S-adenosyl-L-methionine from L-methionine
Step 1 of 1: methionine adenosyltransferase (EC 2.5.1.6). Genes: metK (A1sIA56_03440, A0A249KGQ8)
  L-methionine + ATP + H2O = S-adenosyl-L-methionine + phosphate + diphosphate [RHEA:21080]
